XMP biosynthesis via de novo pathway in Puniceispirillum marinum (SeqCode)

Class: Purine metabolism. Proteins placed by automatic annotation (unreviewed entries).

Sub-pathway: XMP from IMP
Step 1 of 1: IMP dehydrogenase (EC 1.1.1.205). Genes: guaB (SAR116_2483, D5BQK8)
  IMP + NAD(+) + H2O = XMP + NADH + H(+) [RHEA:11708]
